One subsystem of EMBL GEMs Cellulophaga tyrosinoxydans DSM 21164, a genome-scale metabolic model of Cellulophaga tyrosinoxydans DSM 21164: 4 reactions and 4 genes.
The model file names no subsystems; reactions are grouped by the subsystem or pathway that their identifiers have in BiGG, VMH, KEGG or MetaCyc, so a group may be only a fragment of its pathway.

1. Adenylate kinase (Inorganic triphosphate), EC 2.7.4.3
   AMP + Inorganic triphosphate <-> ADP + Diphosphate  (cytosol)
   Genes: WP_084061586.1

2. CMP deaminase, EC 3.5.4.12
   CMP + H+ + H2O -> Ammonium + UMP  (cytosol)
   Genes: WP_084059947.1

3. CTP synthase  NH3, EC 6.3.4.2
   ATP + Ammonium + UTP -> ADP + CTP + 2 H+ + Phosphate  (cytosol)
   Genes: WP_084062752.1

4. 5-Methylcytosine aminohydrolase, EC 3.5.4.1
   H+ + H2O + 5-Methylcytosine <-> Ammonium + Thymine  (cytosol)
   Genes: WP_084059918.1

Genes: WP_084061586.1, WP_084059947.1, WP_084062752.1, WP_084059918.1

Subsystem: Nucleotide Metabolism